2763660.3 (emmamglass/ProbioticsAndWomensHealth): Cyanoamino acid metabolism
Organism: Feifania hominis
5 reactions and 5 genes.
The model file names no subsystems; reactions are grouped by the subsystem or pathway that their identifiers have in BiGG, VMH, KEGG or MetaCyc, so a group may be only a fragment of its pathway.
Identifiers like hhl:Halha_0257 are KEGG genes, often of other species, which seem to stand in for this genome's matching genes.

reaction | equation | compartment | EC | gene rule | PMID
rxn15343_c: (R)-Prunasin beta-D-glucohydrolase | H2O + (R)-Prunasin <-> Mandelonitrile + ALPHA-D-GLUCOSE | cytosol | 3.2.1.118 | hhl:Halha_0257 or lxy:O159_27230 or now:GBF35_11770 | -
rxn15387_c: amygdalin beta-glucosidase | (R)-Prunasin + ALPHA-D-GLUCOSE <-> (R)-Amygdalin + H2O | cytosol | 3.2.1.117 | hhl:Halha_0257 or lxy:O159_27230 or now:GBF35_11770 | -
rxn02791_c: (5-Glutamyl)-peptide:amino-acid 5-glutamyltransferase | L-3-Cyanoalanine + L-Glutamate <-> gamma-Glutamyl-beta-cyanoalanine + H2O | cytosol | 2.3.2.2 | bagr:BA6348_25795 | -
rxn15410_c: alpha-Aminopropiononitrile aminohydrolase | alpha-Aminopropiononitrile + 2 H2O + H+ <-> NH3 + D-Alanine | cytosol | 3.5.5.1 | gms:SOIL9_79060 | -
rxn15274_c: gamma-Amino-gamma-cyanobutanoate aminohydrolase | 4-Amino-4-cyanobutanoic acid + 2 H2O <-> NH3 + D-Glutamate | cytosol | 3.5.5.1 | gms:SOIL9_79060 | -

Genes: hhl:Halha_0257, lxy:O159_27230, now:GBF35_11770, bagr:BA6348_25795, gms:SOIL9_79060